Steroid degradation - Streptomyces gobiensis
KEGG pathway sgob00984
Organism: Streptomyces gobiensis (Prokaryotes > Bacteria > Actinomycetota > Streptomyces)
The steps and any description are KEGG's general ones. This genome's genes are matched to them by orthology.
Class: Metabolism > Xenobiotics biodegradation and metabolism

Reactions
- Cholesterol => Cholest-4-en-3-one. Cholesterol + Oxygen <=> Cholest-4-en-3-one + Hydrogen peroxide (R01459, EC 1.1.3.6). Catalysed by cholesterol oxidase: test1122_16615.
- Cholest-4-en-3-one => Delta4-Dafachronic acid. Cholest-4-en-3-one + 6 Reduced ferredoxin + 6 H+ + 3 Oxygen <=> Delta4-Dafachronic acid + 6 Oxidized ferredoxin + 4 H2O (R11357, EC 1.14.15.29). Catalysed by cholest-4-en-3-one 26-monooxygenase: test1122_05000.
- 3-Hydroxy-9,10-secoandrosta-1,3,5(10)-triene-9,17-dione => 3,4-Dihydroxy-9,10-secoandrosta-1,3,5(10)-triene-9,17-dione. 3-Hydroxy-9,10-secoandrosta-1,3,5(10)-triene-9,17-dione + Reduced FMN + Oxygen <=> 3,4-Dihydroxy-9,10-secoandrosta-1,3,5(10)-triene-9,17-dione + FMN + H2O (R09819, EC 1.14.14.12). Catalysed by 3-hydroxy-9,10-secoandrosta-1,3,5(10)-triene-9,17-dione monooxygenase reductase component: test1122_09975.
- 3-[(3aS,4S,7aS)-7a-Methyl-1,5-dioxo-octahydro-1H-inden-4-yl]propanoate => 3-[(3aS,4S,7aS)-7a-Methyl-1,5-dioxo-octahydro-1H-inden-4-yl]propanoyl-CoA. ATP + 3-[(3aS,4S,7aS)-7a-Methyl-1,5-dioxo-octahydro-1H-inden-4-yl]propanoate + CoA <=> AMP + Diphosphate + 3-[(3aS,4S,7aS)-7a-Methyl-1,5-dioxo-octahydro-1H-inden-4-yl]propanoyl-CoA (R10769, EC 6.2.1.41). Catalysed by HIP---CoA ligase: test1122_09880.
- 3-[(3aS,4S,7aS)-7a-Methyl-1,5-dioxo-octahydro-1H-inden-4-yl]propanoyl-CoA <=> 3-[(3aS,4S,5R,7aS)-5-Hydroxy-7a-methyl-1-oxooctahydro-1H-inden-4-yl]propanoyl-CoA (R13475, EC 1.1.-.-). Catalysed by hydroxylacyl dehydrogenase: test1122_18980.
- 3-[(3aS,4S,5R,7aS)-5-Hydroxy-7a-methyl-1-oxooctahydro-1H-inden-4-yl]propanoyl-CoA => (2E)-3-[(3aS,4S,5R,7aS)-5-Hydroxy-7a-methyl-1-oxooctahydro-1H-inden-4-yl]prop-2-enoyl-CoA. 3-[(3aS,4S,5R,7aS)-5-Hydroxy-7a-methyl-1-oxooctahydro-1H-inden-4-yl]propanoyl-CoA + Acceptor <=> (2E)-3-[(3aS,4S,5R,7aS)-5-Hydroxy-7a-methyl-1-oxooctahydro-1H-inden-4-yl]prop-2-enoyl-CoA + Reduced acceptor (R13476, EC 1.3.99.-). Catalysed by 5OH-HIP-CoA dehydrogenase: test1122_10030.
- (2E)-3-[(3aS,4S,5R,7aS)-5-Hydroxy-7a-methyl-1-oxooctahydro-1H-inden-4-yl]prop-2-enoyl-CoA => 3-[(3aS,4S,5R,7aS)-5-Hydroxy-7a-methyl-1-oxooctahydro-1H-inden-4-yl]-3-hydroxypropanoyl-CoA. (2E)-3-[(3aS,4S,5R,7aS)-5-Hydroxy-7a-methyl-1-oxooctahydro-1H-inden-4-yl]prop-2-enoyl-CoA + H2O <=> 3-[(3aS,4S,5R,7aS)-5-Hydroxy-7a-methyl-1-oxooctahydro-1H-inden-4-yl]-3-hydroxypropanoyl-CoA (R13477, EC 4.2.1.-). Catalysed by enoyl-CoA hydratase: test1122_01655.
- 3-[(3aS,4S,5R,7aS)-5-Hydroxy-7a-methyl-1-oxooctahydro-1H-inden-4-yl]-3-hydroxypropanoyl-CoA <=> 3-[(3aS,4S,5R,7aS)-5-Hydroxy-7a-methyl-1-oxooctahydro-1H-inden-4-yl]-3-oxopropanoyl-CoA (R13478). Catalysed by 3-hydroxyl acyl-CoA dehydrogenase: test1122_18950.
- 3-[(3aS,4S,5R,7aS)-5-Hydroxy-7a-methyl-1-oxooctahydro-1H-inden-4-yl]-3-oxopropanoyl-CoA => Acetyl-CoA + (3aS,4S,5R,7aS)-5-Hydroxy-7a-methyl-1-oxooctahydro-1H-indene-4-carboxyl-CoA. 3-[(3aS,4S,5R,7aS)-5-Hydroxy-7a-methyl-1-oxooctahydro-1H-inden-4-yl]-3-oxopropanoyl-CoA + CoA <=> (3aS,4S,5R,7aS)-5-Hydroxy-7a-methyl-1-oxooctahydro-1H-indene-4-carboxyl-CoA + Acetyl-CoA (R13479, EC 2.3.1.16). Catalysed by acetyl-CoA acyltransferase: test1122_05005, test1122_18970, test1122_22195.
- (3aS,4S,5R,7aS)-5-Hydroxy-7a-methyl-1-oxooctahydro-1H-indene-4-carboxyl-CoA <=> (7aS)-7a-Methyl-1,5-dioxo-2,3,5,6,7,7a-hexahydro-1H-indene-4-carboxyl-CoA (R13480). Catalysed by hydroxylacyl dehydrogenase: test1122_18980; acyl-CoA dehydrogenase: test1122_18925.
- (7aS)-7a-Methyl-1,5-dioxo-2,3,5,6,7,7a-hexahydro-1H-indene-4-carboxyl-CoA => (3R)-2-(2-carboxyethyl)-3-methyl-6-oxocyclohex-1-ene-1-carboxyl-CoA. (7aS)-7a-Methyl-1,5-dioxo-2,3,5,6,7,7a-hexahydro-1H-indene-4-carboxyl-CoA + H2O <=> (3R)-2-(2-carboxyethyl)-3-methyl-6-oxocyclohex-1-ene-1-carboxyl-CoA (R13481, EC 4.1.-.-). Catalysed by HIEC-CoA hydrolase: test1122_18940.
- (3R)-2-(2-carboxyethyl)-3-methyl-6-oxocyclohex-1-ene-1-carboxyl-CoA => 9-Carboxy-6-methyl-3,7-dioxononanoyl-CoA. (3R)-2-(2-carboxyethyl)-3-methyl-6-oxocyclohex-1-ene-1-carboxyl-CoA + H2O <=> 9-Carboxy-6-methyl-3,7-dioxononanoyl-CoA (R13482, EC 4.1.-.-). Catalysed by COCHEA-CoA hydrolase alpha subunit: test1122_18935; COCHEA-CoA hydrolase beta subunit: test1122_18930.
- 9-Carboxy-6-methyl-3,7-dioxononanoyl-CoA => Acetyl-CoA + 7-Carboxy-4-methyl-5-oxoheptanoyl-CoA. 9-Carboxy-6-methyl-3,7-dioxononanoyl-CoA + CoA <=> 7-Carboxy-4-methyl-5-oxoheptanoyl-CoA + Acetyl-CoA (R13483, EC 2.3.1.16). Catalysed by acetyl-CoA acyltransferase: test1122_05005, test1122_18970, test1122_22195.
- 7-Carboxy-4-methyl-5-oxoheptanoyl-CoA => (2E)-7-Carboxy-4-methyl-5-oxohept-2-enoyl-CoA. 7-Carboxy-4-methyl-5-oxoheptanoyl-CoA + Acceptor <=> (2E)-7-Carboxy-4-methyl-5-oxohept-2-enoyl-CoA + Reduced acceptor (R13484, EC 1.3.99.-). Catalysed by acyl-CoA dehydrogenase: test1122_18985; acyl-CoA dehydrogenase: test1122_18990.
- Delta4-Dafachronic acid => (25S)-3-Oxocholest-4-en-26-oyl-CoA. ATP + Delta4-Dafachronic acid + CoA <=> AMP + Diphosphate + (25S)-3-Oxocholest-4-en-26-oyl-CoA (R10770, EC 6.2.1.42). Catalysed by 3-oxocholest-4-en-26-oate---CoA ligase: test1122_25420.
- (25S)-3-Oxocholest-4-en-26-oyl-CoA => 3-Oxocholest-4,24-dien-26-oyl-CoA. (25S)-3-Oxocholest-4-en-26-oyl-CoA + Acceptor <=> 3-Oxocholest-4,24-dien-26-oyl-CoA + Reduced acceptor (R13463, EC 1.3.99.-). Catalysed by 3-oxocholest-4-en-26-oyl-CoA dehydrogenase alpha subunit: test1122_12545, test1122_25400; 3-oxocholest-4-en-26-oyl-CoA dehydrogenase beta subunit: test1122_12535, test1122_13400.
- (25R)-3-Oxocholest-4-en-26-oate => (25R)-3-Oxocholest-4-en-26-oyl-CoA. (25R)-3-Oxocholest-4-en-26-oate + ATP + CoA <=> (25R)-3-Oxocholest-4-en-26-oyl-CoA + AMP + Diphosphate (R13461, EC 6.2.1.42). Catalysed by 3-oxocholest-4-en-26-oate---CoA ligase: test1122_25420.
- (25R)-3-Oxocholest-4-en-26-oyl-CoA <=> (25S)-3-Oxocholest-4-en-26-oyl-CoA (R13462, EC 5.1.99.4). Catalysed by alpha-methylacyl-CoA racemase: test1122_22125, test1122_23850.
- 3,24-Dioxocholest-4-en-26-oyl-CoA => Propanoyl-CoA + 3-Oxochol-4-en-24-oyl-CoA. 3,24-Dioxocholest-4-en-26-oyl-CoA + CoA <=> 3-Oxochol-4-en-24-oyl-CoA + Propanoyl-CoA (R13467, EC 2.3.1.16). Catalysed by acetyl-CoA acyltransferase: test1122_05005, test1122_18970, test1122_22195.
- 3-Oxochol-4,22-dien-24-oyl-CoA => (22S)-Hydroxy-3-oxochol-4-en-24-oyl-CoA. 3-Oxochol-4,22-dien-24-oyl-CoA + H2O <=> (22S)-Hydroxy-3-oxochol-4-en-24-oyl-CoA (R13469). Catalysed by 3-oxochol-4,22-dien-24-oyl-CoA hydratase (S-form): test1122_04830.
- (22S)-Hydroxy-3-oxochol-4-en-24-oyl-CoA => 3,22-Dioxochol-4-en-24-oyl-CoA. (22S)-Hydroxy-3-oxochol-4-en-24-oyl-CoA + NAD+ <=> 3,22-Dioxochol-4-en-24-oyl-CoA + NADH + H+ (R13470, EC 1.1.1.-). Catalysed by (22S)-hydroxy-3-oxochol-4-en-24-oyl-CoA dehydrogenase: test1122_04820.
- 3,22-Dioxochol-4-en-24-oyl-CoA => Acetyl-CoA + 3-Oxopregnene-20-carboxyl-CoA. 3,22-Dioxochol-4-en-24-oyl-CoA + CoA <=> 3-Oxopregnene-20-carboxyl-CoA + Acetyl-CoA (R13471, EC 2.3.1.16). Catalysed by acetyl-CoA acyltransferase: test1122_05005, test1122_18970, test1122_22195.
- 3-Oxo-4,17-pregnadiene-20-carboxyl-CoA => 17-Hydroxy-3-oxo-4-pregnene-20-carboxyl-CoA. 3-Oxo-4,17-pregnadiene-20-carboxyl-CoA + H2O <=> 17-Hydroxy-3-oxo-4-pregnene-20-carboxyl-CoA (R13473, EC 4.2.1.-). Catalysed by 3-oxo-4,17-pregnadiene-20-carboxyl-CoA hydratase alpha subunit: test1122_12540; 3-oxo-4,17-pregnadiene-20-carboxyl-CoA hydratase beta subunit: test1122_12530.
- 17-Hydroxy-3-oxo-4-pregnene-20-carboxyl-CoA => Propanoyl-CoA + Androstenedione. 17-Hydroxy-3-oxo-4-pregnene-20-carboxyl-CoA <=> Androstenedione + Propanoyl-CoA (R13474, EC 4.1.3.-). Catalysed by 17-hydroxy-3-oxo-4-pregnene-20-carboxyl-CoA lyase: test1122_12525.
